# Degradation of flavonoids - Gilvimarinus sp. DA14
KEGG pathway gil00946
Organism: Gilvimarinus sp. DA14 (Prokaryotes > Bacteria > other Gammaproteobacteria > Gilvimarinus)
Genes are placed on KEGG's reference pathway by orthology. The organism may not use every step.
Only part of this genome's gene assignments is listed here.
Class: Metabolism > Biosynthesis of other secondary metabolites

Reactions
* Daidzin => Daidzein. Daidzin + H2O <=> Daidzein + beta-D-Glucose (R13051, EC 3.2.1.21). Catalysed by beta-glucosidase: NHM04_00480.
* Genistin => Genistein. Genistin + H2O <=> Genistein + beta-D-Glucose (R13052, EC 3.2.1.21). Catalysed by beta-glucosidase: NHM04_00480.
* Isoquercitrin => Quercetin. Isoquercitrin + H2O <=> Quercetin + beta-D-Glucose (R13065, EC 3.2.1.21). Catalysed by beta-glucosidase: NHM04_00480.
* Naringenin 7-O-beta-D-glucoside => Naringenin. Naringenin 7-O-beta-D-glucoside + H2O <=> Naringenin + beta-D-Glucose (R13081, EC 3.2.1.21). Catalysed by beta-glucosidase: NHM04_00480.
